Organism: Dioscorea dumetorum
Source: MapMan bin assignment (PLAZA 5.0)

Polymerase activities (53):
DDU049G0055, DDU049G0095, DDU125G0024, DDU125G0041, DDU148G0003, DDU170G0046, DDU171G0026, DDU197G0006, DDU250G0016, DDU251G0001, DDU256G0721, DDU272G0404, DDU309G0004, DDU314G0268, DDU333G0005, DDU407G0026, DDU407G0414, DDU407G0679, DDU411G0010, DDU413G0011, DDU430G0006, DDU436G0023, DDU463G0002, DDU469G0034, DDU506G0264,
DDU506G0336, DDU550G0470, DDU556G0503, DDU556G0959, DDU571G0005, DDU581G0009, DDU584G0012, DDU602G0016, DDU612G0045, DDU612G0072, DDU613G0192, DDU613G0595, DDU643G0033, DDU643G0061, DDU643G0102, DDU643G0142, DDU646G0003, DDU689G0410, DDU693G0660, DDU695G0012, DDU747G0011, DDU747G0013, DDU758G0014, DDU767G0010, DDU869G0022,
DDU879G0103, DDU886G0004, DDU914G0232

Transcriptional regulation (57):
DDU219G0020, DDU361G0019, DDU874G0029, DDU256G0669, DDU059G0354, DDU550G0348, DDU613G0801, DDU613G0170, DDU565G0114, DDU720G0013, DDU739G0576, DDU871G0003, DDU347G0002, DDU592G0010, DDU479G0173, DDU274G0104, DDU719G0003, DDU733G0014, DDU256G0517, DDU272G0313, DDU273G0216, DDU469G0042, DDU613G0029, DDU724G0007, DDU565G0034,
DDU739G0295, DDU277G0005, DDU479G0138, DDU888G0115, DDU274G0599, DDU407G0584, DDU256G0579, DDU059G0428, DDU733G0007, DDU914G0263, DDU049G0165, DDU643G0007, DDU274G0476, DDU049G0466, DDU565G0092, DDU314G0159, DDU693G0712, DDU565G0143, DDU445G0077, DDU719G0012, DDU049G0126, DDU033G0007, DDU868G0004, DDU693G0168, DDU469G0034,
DDU033G0032, DDU594G0004, DDU720G0011, DDU353G0023, DDU681G0160, DDU144G0015, DDU274G0135

MapMan bin: RNA biosynthesis > organelle machinery
Identifier: 15.6
Parent bin: RNA biosynthesis
Child terms with annotated genes: RNA biosynthesis > organelle machinery > RNA polymerase activities (53); RNA biosynthesis > organelle machinery > transcriptional regulation (57)
